Transport reactions in Haemonchus contortus (part 14 of 15)
Subsystem of Haecon_GEMv03_fromWorm (haecon-GEM), a genome-scale metabolic model of Haemonchus contortus. It holds 3365 reactions and 250 genes.

- 3,4-Dihydroxyphenylethanol [extracellular] <-> 3,4-Dihydroxyphenylethanol [cytosol]. Transport of 3, 4-Dihydroxyphenylethanol via Passive Diffusion, no gene assigned.
- D-galactosyl-N-acylsphingosine [cytosol] <-> D-galactosyl-N-acylsphingosine [endoplasmic reticulum]. Galactocerebroside Intracellular Transport, no gene assigned.
- D-galactosyl-N-acylsphingosine [cytosol] <-> D-galactosyl-N-acylsphingosine [nucleus]. Galactocerebroside Intracellular Transport, no gene assigned.
- ceramide pool [cytosol] <-> ceramide pool [nucleus]. Ceramide Transport Protei, no gene assigned.
- GD1a [Golgi apparatus] -> GD1a [cytosol]. Transport of Gd1A, no gene assigned.
- GD1a [cytosol] -> GD1a [nucleus]. Transport of Gd1A, no gene assigned.
- ADP [Golgi apparatus] + ATP [cytosol] -> ADP [cytosol] + ATP [Golgi apparatus]. ADP/ATP Transporter, Golgi, no gene assigned.
- GD1b [cytosol] <-> GD1b [lysosome]. Transport of Gd1B, no gene assigned.
- PAP [lysosome] -> PAP [cytosol]. Adenosine 3', 5'-Bisphosphate Lysosome Transport, no gene assigned.
- ATP [cytosol] + H2O [cytosol] + Cholic acid-24glucuronide, CA-24G [cytosol] -> ADP [cytosol] + H+ [cytosol] + Pi [cytosol] + Cholic acid-24glucuronide, CA-24G [extracellular]. Glucuronidated bile acid excretion (CA-24G), encoded by V3C99_002790 or V3C99_008223 or V3C99_008229 or V3C99_008672 or V3C99_008675 or V3C99_017265. PMID 10529008, 25210150.
- Cholic acid-24glucuronide, CA-24G [cytosol] <-> Cholic acid-24glucuronide, CA-24G [endoplasmic reticulum]. Glucuronidated Compound Transport (CA-24G), no gene assigned.
- ATP [cytosol] + H2O [cytosol] + Cholic acid 3-sulfate [cytosol] -> ADP [cytosol] + H+ [cytosol] + Pi [cytosol] + Cholic acid 3-sulfate [extracellular]. Cholic acid 3-sulfate ABC bile acid transporter, encoded by V3C99_002790 or V3C99_008223 or V3C99_008229 or V3C99_008672 or V3C99_008675 or V3C99_017265. PMID 19131563, 25210150.
- ATP [cytosol] + H2O [cytosol] + Chenodeoxycholic acid-24glucuronide, CDCA-24G [cytosol] -> ADP [cytosol] + H+ [cytosol] + Pi [cytosol] + Chenodeoxycholic acid-24glucuronide, CDCA-24G [extracellular]. Glucuronidated bile acid excretion (CDCA-24G), encoded by V3C99_002790 or V3C99_008223 or V3C99_008229 or V3C99_008672 or V3C99_008675 or V3C99_010198 or V3C99_017265. PMID 10529008, 25210150.
- Chenodeoxycholic acid-24glucuronide, CDCA-24G [cytosol] <-> Chenodeoxycholic acid-24glucuronide, CDCA-24G [endoplasmic reticulum]. Glucuronidated Compound Transport (CDCA-24G), no gene assigned.
- ATP [cytosol] + H2O [cytosol] + Chenodeoxycholic acid-3glucuronide, CDCA-3G [cytosol] -> ADP [cytosol] + H+ [cytosol] + Pi [cytosol] + Chenodeoxycholic acid-3glucuronide, CDCA-3G [extracellular]. Glucuronidated bile acid excretion (CDCA-3G), encoded by V3C99_002790 or V3C99_008223 or V3C99_008229 or V3C99_008672 or V3C99_008675 or V3C99_010198 or V3C99_017265. PMID 10529008, 25210150.
- Chenodeoxycholic acid-3glucuronide, CDCA-3G [cytosol] <-> Chenodeoxycholic acid-3glucuronide, CDCA-3G [endoplasmic reticulum]. Glucuronidated Compound Transport (CDCA-3G), no gene assigned.
- ATP [cytosol] + H2O [cytosol] + Deoxycholic acid-24glucuronide, CDA-24G [cytosol] -> ADP [cytosol] + H+ [cytosol] + Pi [cytosol] + Deoxycholic acid-24glucuronide, CDA-24G [extracellular]. Glucuronidated bile acid excretion (DCA-24g), encoded by V3C99_002790 or V3C99_008223 or V3C99_008229 or V3C99_008672 or V3C99_008675 or V3C99_010198 or V3C99_017265. PMID 10529008, 25210150.
- Deoxycholic acid-24glucuronide, CDA-24G [cytosol] <-> Deoxycholic acid-24glucuronide, CDA-24G [endoplasmic reticulum]. Glucuronidated Compound Transport (DCA-24g), no gene assigned.
- ATP [cytosol] + H2O [cytosol] + Deoxycholic acid-3glucuronide, CDA-3G [cytosol] -> ADP [cytosol] + H+ [cytosol] + Pi [cytosol] + Deoxycholic acid-3glucuronide, CDA-3G [extracellular]. Glucuronidated bile acid excretion (DCA-3G), encoded by V3C99_002790 or V3C99_008223 or V3C99_008229 or V3C99_008672 or V3C99_008675 or V3C99_010198 or V3C99_017265. PMID 10529008, 25210150.
- Deoxycholic acid-3glucuronide, CDA-3G [cytosol] <-> Deoxycholic acid-3glucuronide, CDA-3G [endoplasmic reticulum]. Glucuronidated Compound Transport (DCA-3G), no gene assigned.
- ATP [cytosol] + H2O [cytosol] + Deoxycholic acid 3-sulfate [cytosol] -> ADP [cytosol] + H+ [cytosol] + Pi [cytosol] + Deoxycholic acid 3-sulfate [extracellular]. Deoxycholic acid 3-sulfate ABC bile acid transporter, encoded by V3C99_002790 or V3C99_008223 or V3C99_008229 or V3C99_008672 or V3C99_008675 or V3C99_017265. PMID 19131563, 25210150.
- ATP [cytosol] + H2O [cytosol] + Glycocholic acid 3-sulfate [cytosol] -> ADP [cytosol] + H+ [cytosol] + Pi [cytosol] + Glycocholic acid 3-sulfate [extracellular]. Glycocholic acid 3-sulfate ABC bile acid transporter, encoded by V3C99_002790 or V3C99_008223 or V3C99_008229 or V3C99_008672 or V3C99_008675 or V3C99_017265. PMID 19131563, 25210150.
- ATP [cytosol] + H2O [cytosol] + Glycochenodeoxycholic acid 3-sulfate [cytosol] -> ADP [cytosol] + H+ [cytosol] + Pi [cytosol] + Glycochenodeoxycholic acid 3-sulfate [extracellular]. Glycochenodeoxycholic acid 3-sulfate ABC bile acid transporter, encoded by V3C99_002790 or V3C99_008223 or V3C99_008229 or V3C99_008672 or V3C99_008675 or V3C99_017265. PMID 19131563, 25210150.
- ATP [cytosol] + H2O [cytosol] + Glycodeoxycholic acid 3-sulfate [cytosol] -> ADP [cytosol] + H+ [cytosol] + Pi [cytosol] + Glycodeoxycholic acid 3-sulfate [extracellular]. Glycodeoxycholic acid 3-sulfate ABC bile acid transporter, encoded by V3C99_002790 or V3C99_008223 or V3C99_008229 or V3C99_008672 or V3C99_008675 or V3C99_017265. PMID 19131563, 25210150.
- ATP [cytosol] + H2O [cytosol] + Glycoursodeoxycholic acid 3-sulfate [cytosol] -> ADP [cytosol] + H+ [cytosol] + Pi [cytosol] + Glycoursodeoxycholic acid 3-sulfate [extracellular]. Glycoursodeoxycholic acid 3-sulfate ABC bile acid transporter, encoded by V3C99_002790 or V3C99_008223 or V3C99_008229 or V3C99_008672 or V3C99_008675 or V3C99_017265. PMID 19131563, 25210150.
- ATP [cytosol] + H2O [cytosol] + Hyocholic acid-24glucuronide, HCA-24G [cytosol] -> ADP [cytosol] + H+ [cytosol] + Pi [cytosol] + Hyocholic acid-24glucuronide, HCA-24G [extracellular]. Glucuronidated bile acid excretion (HCA-24G), encoded by V3C99_002790 or V3C99_008223 or V3C99_008229 or V3C99_008672 or V3C99_008675 or V3C99_010198 or V3C99_017265. PMID 10529008, 25210150.
- Hyocholic acid-24glucuronide, HCA-24G [cytosol] <-> Hyocholic acid-24glucuronide, HCA-24G [endoplasmic reticulum]. Glucuronidated Compound Transport (HCA-24G), no gene assigned.
- ATP [cytosol] + H2O [cytosol] + Hyocholic acid-6glucuronide, HCA-6G [cytosol] -> ADP [cytosol] + H+ [cytosol] + Pi [cytosol] + Hyocholic acid-6glucuronide, HCA-6G [extracellular]. Glucuronidated bile acid excretion (HCA-6G), encoded by V3C99_002790 or V3C99_008223 or V3C99_008229 or V3C99_008672 or V3C99_008675 or V3C99_010198 or V3C99_017265. PMID 10529008, 25210150.
- Hyocholic acid-6glucuronide, HCA-6G [cytosol] <-> Hyocholic acid-6glucuronide, HCA-6G [endoplasmic reticulum]. Glucuronidated Compound Transport (HCA-6G), no gene assigned.
- ATP [cytosol] + H2O [cytosol] + Hyodeoxycholic acid-24glucuronide, HDCA-24G [cytosol] -> ADP [cytosol] + H+ [cytosol] + Pi [cytosol] + Hyodeoxycholic acid-24glucuronide, HDCA-24G [extracellular]. Glucuronidated bile acid excretion (HDCA-24G), encoded by V3C99_002790 or V3C99_008223 or V3C99_008229 or V3C99_008672 or V3C99_008675 or V3C99_010198 or V3C99_017265. PMID 10529008, 25210150.
- Hyodeoxycholic acid-24glucuronide, HDCA-24G [cytosol] <-> Hyodeoxycholic acid-24glucuronide, HDCA-24G [endoplasmic reticulum]. Glucuronidated Compound Transport (HDCA-24G), no gene assigned.
- ATP [cytosol] + H2O [cytosol] + Hyodeoxycholic acid-6glucuronide, HDCA-6G [cytosol] -> ADP [cytosol] + H+ [cytosol] + Pi [cytosol] + Hyodeoxycholic acid-6glucuronide, HDCA-6G [extracellular]. Glucuronidated bile acid excretion (HDCA-6G), encoded by V3C99_002790 or V3C99_008223 or V3C99_008229 or V3C99_008672 or V3C99_008675 or V3C99_010198 or V3C99_017265. PMID 10529008, 25210150.
- Hyodeoxycholic acid-6glucuronide, HDCA-6G [cytosol] <-> Hyodeoxycholic acid-6glucuronide, HDCA-6G [endoplasmic reticulum]. Glucuronidated Compound Transport (HDCA-6G), no gene assigned.
- ATP [cytosol] + H2O [cytosol] + Lithocholic acid-24glucuronide, CDCA-24G [cytosol] -> ADP [cytosol] + H+ [cytosol] + Pi [cytosol] + Lithocholic acid-24glucuronide, CDCA-24G [extracellular]. Glucuronidated bile acid excretion (LCA-24G), encoded by V3C99_002790 or V3C99_008223 or V3C99_008229 or V3C99_008672 or V3C99_008675 or V3C99_010198 or V3C99_017265. PMID 10529008, 25210150.
- Lithocholic acid-24glucuronide, CDCA-24G [cytosol] <-> Lithocholic acid-24glucuronide, CDCA-24G [endoplasmic reticulum]. Glucuronidated Compound Transport (LCA-24G), no gene assigned.
- ATP [cytosol] + H2O [cytosol] + Lithocholic acid-3glucuronide, CDCA-3G [cytosol] -> ADP [cytosol] + H+ [cytosol] + Pi [cytosol] + Lithocholic acid-3glucuronide, CDCA-3G [extracellular]. Glucuronidated bile acid excretion (LCA-3G), encoded by V3C99_002790 or V3C99_008223 or V3C99_008229 or V3C99_008672 or V3C99_008675 or V3C99_010198 or V3C99_017265. PMID 10529008, 25210150.
- Lithocholic acid-3glucuronide, CDCA-3G [cytosol] <-> Lithocholic acid-3glucuronide, CDCA-3G [endoplasmic reticulum]. Glucuronidated Compound Transport (LCA-3G), no gene assigned.
- ATP [cytosol] + H2O [cytosol] + Lithocholic acid 3-sulfate [cytosol] -> ADP [cytosol] + H+ [cytosol] + Pi [cytosol] + Lithocholic acid 3-sulfate [extracellular]. Lithocholic acid 3-sulfate ABC bile acid transporter, encoded by V3C99_002790 or V3C99_008223 or V3C99_008229 or V3C99_008672 or V3C99_008675 or V3C99_017265. PMID 19131563, 25210150.
- hyodeoxycholate [cytosol] <-> hyodeoxycholate [endoplasmic reticulum]. Bile salt transport (hyodeoxycholic acid), no gene assigned. PMID 15975683.
- ATP [cytosol] + H2O [cytosol] + Taurocholic acid 3-sulfate [cytosol] -> ADP [cytosol] + H+ [cytosol] + Pi [cytosol] + Taurocholic acid 3-sulfate [extracellular]. Taurocholic acid 3-sulfate ABC bile acid transporter, encoded by V3C99_002790 or V3C99_008223 or V3C99_008229 or V3C99_008672 or V3C99_008675 or V3C99_017265. PMID 19131563, 25210150.
- ATP [cytosol] + H2O [cytosol] + Taurochenodeoxycholic acid 3-sulfate [cytosol] -> ADP [cytosol] + H+ [cytosol] + Pi [cytosol] + Taurochenodeoxycholic acid 3-sulfate [extracellular]. Taurochenodeoxycholic acid 3-sulfate ABC bile acid transporter, encoded by V3C99_002790 or V3C99_008223 or V3C99_008229 or V3C99_008672 or V3C99_008675 or V3C99_017265. PMID 19131563, 25210150.
- ATP [cytosol] + H2O [cytosol] + Taurodeoxycholic acid 3-sulfate [cytosol] -> ADP [cytosol] + H+ [cytosol] + Pi [cytosol] + Taurodeoxycholic acid 3-sulfate [extracellular]. Taurodeoxycholic acid 3-sulfate ABC bile acid transporter, encoded by V3C99_002790 or V3C99_008223 or V3C99_008229 or V3C99_008672 or V3C99_008675 or V3C99_017265. PMID 19131563, 25210150.
- ATP [cytosol] + H2O [cytosol] + Tauroursodeoxycholic acid 3-sulfate [cytosol] -> ADP [cytosol] + H+ [cytosol] + Pi [cytosol] + Tauroursodeoxycholic acid 3-sulfate [extracellular]. Tauroursodeoxycholic acid 3-sulfate ABC bile acid transporter, encoded by V3C99_002790 or V3C99_008223 or V3C99_008229 or V3C99_008672 or V3C99_008675 or V3C99_017265. PMID 19131563, 25210150.
- ATP [cytosol] + H2O [cytosol] + Ursodeoxycholic acid 3-sulfate [cytosol] -> ADP [cytosol] + H+ [cytosol] + Pi [cytosol] + Ursodeoxycholic acid 3-sulfate [extracellular]. Ursodeoxycholic acid 3-sulfate ABC bile acid transporter, encoded by V3C99_002790 or V3C99_008223 or V3C99_008229 or V3C99_008672 or V3C99_008675 or V3C99_017265. PMID 19131563, 25210150.
- 1-alpha,25-dihydroxyvitamin D2 [mitochondria] <-> 1-alpha,25-dihydroxyvitamin D2 [cytosol]. 1A25HVITD2tm, no gene assigned.
- 1-alpha,25-dihydroxyvitamin D2 [cytosol] <-> 1-alpha,25-dihydroxyvitamin D2 [extracellular]. 1A25HVITD2t, no gene assigned.
- D-glucurono-6,3-lactone [cytosol] <-> D-glucurono-6,3-lactone [mitochondria]. GLACtm, no gene assigned.
- H+ [inner mitochondria] + Pi [inner mitochondria] -> H+ [mitochondria] + Pi [mitochondria]. PIt2mi, encoded by V3C99_008670.
- H+ [inner mitochondria] -> H+ [mitochondria]. Htmi, encoded by V3C99_015161.
- biomass [cytosol] -> biomass [extracellular]. MAR10023, no gene assigned.
- acyl-CoA pool [cytosol] <-> acyl-CoA pool [peroxisome]. acyl-CoA pool transport (Cytosol to Peroxisome), no gene assigned.
- TAG-chylomicron pool [cytosol] -> TAG-chylomicron pool [extracellular]. TAG-chylomicron pool transport (Cytosol to Extracellular), no gene assigned.
- TAG-chylomicron pool [cytosol] <-> TAG-chylomicron pool [lysosome]. TAG-chylomicron pool transport (Cytosol to Lysosome), no gene assigned.
- 1,2-diacylglycerol-LD-PC pool [cytosol] <-> 1,2-diacylglycerol-LD-PC pool [Golgi apparatus]. 1,2-diacylglycerol-LD-PC pool transport(Cytosol to Golgi apparatus), no gene assigned.
- 1,2-diacylglycerol-LD-PC pool [cytosol] <-> 1,2-diacylglycerol-LD-PC pool [nucleus]. 1,2-diacylglycerol-LD-PC pool transport(Cytosol to Nucleus), no gene assigned.
- 1,2-diacylglycerol-LD-PC pool [cytosol] -> 1,2-diacylglycerol-LD-PC pool [extracellular]. 1,2-diacylglycerol-LD-PC pool transport(Cytosol to Extracellular), no gene assigned.
- 1,2-diacylglycerol-LD-PI pool [cytosol] <-> 1,2-diacylglycerol-LD-PI pool [nucleus]. 1,2-diacylglycerol-LD-PI pool transport(Cytosol to Extracellular), no gene assigned.
- CDP-diacylglycerol-CL pool [cytosol] <-> CDP-diacylglycerol-CL pool [mitochondria]. CDP-diacylglycerol-CL pool transport(Cytosol to Mitochondria), no gene assigned.
- fatty acid-chylomicron pool [cytosol] -> fatty acid-chylomicron pool [extracellular]. fatty acid-chylomicron pool transport(Cytosol to Extracellular), no gene assigned.
- fatty acid-VLDL pool [cytosol] -> fatty acid-VLDL pool [extracellular]. fatty acid-VLDL pool transport(Cytosol to Extracellular), no gene assigned.
- phosphatidate-LD-PI pool [cytosol] <-> phosphatidate-LD-PI pool [mitochondria]. phosphatidate-LD-PI pool transport(Cytosol to Mitochondria), no gene assigned.
- phosphatidate-LD-PI pool [cytosol] <-> phosphatidate-LD-PI pool [endoplasmic reticulum]. phosphatidate-LD-PI pool transport(Cytosol to Endoplasmic reticulum), no gene assigned.
- phosphatidate-LD-PI pool [cytosol] <-> phosphatidate-LD-PI pool [Golgi apparatus]. phosphatidate-LD-PI pool transport (Cytosol to Golgi apparatus), no gene assigned.
- phosphatidate-LD-PS pool [cytosol] <-> phosphatidate-LD-PS pool [endoplasmic reticulum]. phosphatidate-LD-PS pool transport (Cytosol to Endoplasmic reticulum), no gene assigned.
- phosphatidate-LD-PS pool [cytosol] <-> phosphatidate-LD-PS pool [Golgi apparatus]. phosphatidate-LD-PS pool transport (Cytosol to Golgi apparatus), no gene assigned.
- [protein] [cytosol] <-> [protein] [endoplasmic reticulum]. protein transport (Cytosol to Endoplasmic reticulum), no gene assigned.
- N-formyl-L-glutamate [cytosol] -> N-formyl-L-glutamate [extracellular]. N-formyl-L-glutamate transport (Cytosol to Extracellular), no gene assigned.
- ATP [cytosol] + H2O [cytosol] + alpha-muricholic acid [cytosol] -> ADP [cytosol] + H+ [cytosol] + Pi [cytosol] + alpha-muricholic acid [extracellular]. MAR10073, encoded by V3C99_010198 or V3C99_017265. PMID 2018466, 6861760.
- ATP [cytosol] + H2O [cytosol] + beta-muricholic acid [cytosol] -> ADP [cytosol] + H+ [cytosol] + Pi [cytosol] + beta-muricholic acid [extracellular]. MAR10075, encoded by V3C99_010198 or V3C99_017265. PMID 2018466, 6861760.
- ATP [cytosol] + H2O [cytosol] + tauro-alpha-muricholic acid [cytosol] -> ADP [cytosol] + H+ [cytosol] + Pi [cytosol] + tauro-alpha-muricholic acid [extracellular]. MAR10079, encoded by V3C99_010198 or V3C99_017265. PMID 17404808, 19498215.
- ATP [cytosol] + H2O [cytosol] + omega-muricholic acid [cytosol] -> ADP [cytosol] + H+ [cytosol] + Pi [cytosol] + omega-muricholic acid [extracellular]. MAR10082, encoded by V3C99_010198 or V3C99_017265. PMID 17404808, 19498215.
- ATP [cytosol] + H2O [cytosol] + taurodehydrocholic acid [cytosol] -> ADP [cytosol] + H+ [cytosol] + Pi [cytosol] + taurodehydrocholic acid [extracellular]. MAR10100, encoded by V3C99_010198 or V3C99_017265. PMID 17404808, 19498215.
- ATP [cytosol] + H2O [cytosol] + taurohyocholic acid [cytosol] -> ADP [cytosol] + H+ [cytosol] + Pi [cytosol] + taurohyocholic acid [extracellular]. MAR10101, encoded by V3C99_010198 or V3C99_017265. PMID 17404808, 19498215.
- ATP [cytosol] + H2O [cytosol] + glycohyocholic acid [cytosol] -> ADP [cytosol] + H+ [cytosol] + Pi [cytosol] + glycohyocholic acid [extracellular]. MAR10102, encoded by V3C99_010198 or V3C99_017265. PMID 17404808, 19498215.
- ATP [cytosol] + H2O [cytosol] + hyocholic acid [cytosol] -> ADP [cytosol] + H+ [cytosol] + Pi [cytosol] + hyocholic acid [extracellular]. MAR10103, encoded by V3C99_010198 or V3C99_017265. PMID 17404808, 19498215.
- ATP [cytosol] + H2O [cytosol] + murideoxycholic acid [cytosol] -> ADP [cytosol] + H+ [cytosol] + Pi [cytosol] + murideoxycholic acid [extracellular]. MAR10104, encoded by V3C99_010198 or V3C99_017265. PMID 17404808, 19498215.
- ATP [cytosol] + H2O [cytosol] + glycodehydrocholic acid [cytosol] -> ADP [cytosol] + H+ [cytosol] + Pi [cytosol] + glycodehydrocholic acid [extracellular]. MAR10109, encoded by V3C99_010198 or V3C99_017265. PMID 17404808, 19498215.
- ATP [cytosol] + H2O [cytosol] + dehydrocholic acid [cytosol] -> ADP [cytosol] + H+ [cytosol] + Pi [cytosol] + dehydrocholic acid [extracellular]. MAR10110, encoded by V3C99_010198 or V3C99_017265. PMID 17404808, 19498215.
- ATP [cytosol] + H2O [cytosol] + tauro-beta-muricholic acid [cytosol] -> ADP [cytosol] + H+ [cytosol] + Pi [cytosol] + tauro-beta-muricholic acid [extracellular]. MAR10115, encoded by V3C99_010198 or V3C99_017265. PMID 17404808, 19498215.
- ATP [cytosol] + H2O [cytosol] + tauro-omega-muricholic acid [cytosol] -> ADP [cytosol] + H+ [cytosol] + Pi [cytosol] + tauro-omega-muricholic acid [extracellular]. MAR10117, encoded by V3C99_010198 or V3C99_017265. PMID 17404808, 19498215.
- ATP [cytosol] + H2O [cytosol] + tauro-hyodeoxycholic acid [cytosol] -> ADP [cytosol] + H+ [cytosol] + Pi [cytosol] + tauro-hyodeoxycholic acid [extracellular]. MAR10125, encoded by V3C99_010198 or V3C99_017265. PMID 17404808, 19498215.
- ATP [cytosol] + H2O [cytosol] + glycohyodeoxycholic acid [cytosol] -> ADP [cytosol] + H+ [cytosol] + Pi [cytosol] + glycohyodeoxycholic acid [extracellular]. MAR10126, encoded by V3C99_010198 or V3C99_017265. PMID 17404808, 19498215.
- dAMP [cytosol] <-> dAMP [nucleus]. MAR13084, no gene assigned.
- RNA [nucleus] -> RNA [cytosol]. MAR13086, encoded by (V3C99_014497 or V3C99_014502) and (V3C99_005063 or V3C99_005087) and V3C99_000121 and V3C99_002289 and V3C99_003075 and V3C99_003155 and V3C99_003662 and V3C99_004095 and V3C99_004110 and V3C99_005844 and V3C99_006563 and V3C99_008202 and V3C99_008532 and V3C99_009242 and V3C99_010182 and V3C99_010619 and V3C99_011694 and V3C99_011766 and V3C99_012661 and V3C99_014290 and V3C99_016749. PMID 25836925.
- [apocarboxylase] [cytosol] <-> [apocarboxylase] [mitochondria]. MAR20113, no gene assigned.
- GTP [cytosol] <-> GTP [mitochondria]. MAR20165, encoded by V3C99_012241. PMID 25320081.
- Ca2+ [cytosol] + 4 Li+ [extracellular] -> Ca2+ [extracellular] + 4 Li+ [cytosol]. MAR09580, encoded by V3C99_002919.
- Ca2+ [extracellular] + 4 Na+ [cytosol] + NH4+ [extracellular] <-> Ca2+ [cytosol] + 4 Na+ [extracellular] + NH4+ [cytosol]. Na+/Ca2+-NH4+ Antiport, encoded by V3C99_004409. PMID 10484410, 10662833, 11294880, 12379639, 14770312, 9478004.
- ATP [cytosol] + 2 Ca2+ [cytosol] + H2O [cytosol] -> ADP [cytosol] + 2 Ca2+ [extracellular] + H+ [cytosol] + Pi [cytosol]. MAR07629 (EC 3.6.3.8), encoded by V3C99_003031 or V3C99_004038 or V3C99_007945.
- Ca2+ [cytosol] + H+ [extracellular] + homocarnosine [cytosol] <-> Ca2+ [extracellular] + H+ [cytosol] + homocarnosine [extracellular]. Transport of Homocarnosine, no gene assigned. PMID 24514908.
- Ca2+ [extracellular] <-> Ca2+ [cytosol]. Calcium (Ca+2) Transport via Diffusion (Extracellular to Cytosol), no gene assigned. PMID 21749716.
- Ca2+ [cytosol] + 3 Na+ [extracellular] -> Ca2+ [extracellular] + 3 Na+ [cytosol]. MAR07630, encoded by V3C99_013989 or V3C99_015670.
- Ca2+ [cytosol] + K+ [cytosol] + 4 Na+ [extracellular] -> Ca2+ [extracellular] + K+ [extracellular] + 4 Na+ [cytosol]. MAR07631, encoded by V3C99_004409.
- Ca2+ [cytosol] + 4 Na+ [extracellular] + NH3 [cytosol] -> Ca2+ [extracellular] + 4 Na+ [cytosol] + NH3 [extracellular]. MAR07632, encoded by V3C99_004409.
- ATP [cytosol] + Ca2+ [cytosol] + H2O [cytosol] -> ADP [cytosol] + Ca2+ [extracellular] + H+ [extracellular] + Pi [cytosol]. Ca ATPase (EC 3.6.3.6), encoded by V3C99_007945. PMID 7876199, 8396145.
- cholesterol [cytosol] <-> cholesterol [extracellular]. MAR00018, encoded by V3C99_019077.
- stearidonic acid [extracellular] -> stearidonic acid [cytosol]. MAR00352, encoded by V3C99_001936 or V3C99_005615 or V3C99_008969 or V3C99_009717.
- ATP [cytosol] + H2O [cytosol] + stearidonic acid [cytosol] -> ADP [cytosol] + H+ [cytosol] + Pi [cytosol] + stearidonic acid [extracellular]. MAR00355, encoded by V3C99_003397.
- glycerol [cytosol] <-> glycerol [extracellular]. MAR00444, encoded by V3C99_013343. PMID 9124577.
- glycerol [extracellular] + H2O [extracellular] <-> glycerol [cytosol] + H2O [cytosol]. Water And Glycerol Transport by Aqp, encoded by V3C99_013343.
- glycerol [cytosol] <-> glycerol [mitochondria]. MAR00446, no gene assigned. PMID 9124577.
- ATP [cytosol] + H2O [cytosol] + PE-LD pool [cytosol] -> ADP [cytosol] + H+ [cytosol] + PE-LD pool [extracellular] + Pi [cytosol]. MAR00469, no gene assigned. PMID 12663868, 16622704, 17404808.
- ATP [cytosol] + H2O [cytosol] + PE-LD pool [extracellular] -> ADP [cytosol] + H+ [cytosol] + PE-LD pool [cytosol] + Pi [cytosol]. Phosphatidylethanolamine Flippase (EC 3.6.3.1), encoded by V3C99_001060 or V3C99_001680 or V3C99_006669 or V3C99_010198. PMID 10198212, 10856717, 11353404.
- PE-LD pool [cytosol] <-> PE-LD pool [mitochondria]. MAR08528, no gene assigned.
- PE-LD pool [cytosol] <-> PE-LD pool [Golgi apparatus]. MAR08527, no gene assigned.
- ATP [cytosol] + H2O [cytosol] + PE-LD pool [cytosol] -> ADP [cytosol] + H+ [cytosol] + PE-LD pool [mitochondria] + Pi [cytosol]. Phosphatidylethanolamine Flippase (EC 3.6.3.1), encoded by V3C99_001060 or V3C99_001680. PMID 10198212, 10856717, 11353404.
- PE-LD pool [extracellular] <-> PE-LD pool [cytosol]. Phosphatidylethanolamine Transport (EC 2.3.1.12), no gene assigned. PMID 11591435, 12814641, 15599942, 1679347, 7487879, 8188243.
- ATP [endoplasmic reticulum] + cholesterol [endoplasmic reticulum] + H2O [endoplasmic reticulum] -> ADP [endoplasmic reticulum] + cholesterol [cytosol] + H+ [endoplasmic reticulum] + Pi [endoplasmic reticulum]. MAR01910, no gene assigned. PMID 15209530.
- ATP [cytosol] + cholesterol [cytosol] + H2O [cytosol] -> ADP [cytosol] + cholesterol [extracellular] + H+ [cytosol] + Pi [cytosol]. MAR01911, encoded by V3C99_003397 or V3C99_013536. PMID 12663868, 16622704, 17404808.
- cholesterol + PAPS -> cholesterol-sulfate + H+ + PAP in the cytosol. 3'-phosphoadenylyl-sulfate:cholesterol sulfotransferase (EC 2.8.2.2), encoded by V3C99_016452.
- cholesterol-sulfate [cytosol] <-> cholesterol-sulfate [endoplasmic reticulum]. MAR07949, no gene assigned.
- cholesterol-sulfate [cytosol] -> cholesterol-sulfate [extracellular]. Transport of Cholesterol Sulfate, Extracellular Space, within Lipoproteins, no gene assigned. PMID 10998465.
- cholesterol [cytosol] <-> cholesterol [mitochondria]. MAR01915, no gene assigned.
- cholesterol [lysosome] <-> cholesterol [mitochondria]. MAR05046, encoded by V3C99_000734.
- cholesterol [endoplasmic reticulum] <-> cholesterol [mitochondria]. Cholesterol Intracellular Transport, no gene assigned. PMID 12370263, 12770731.
- cholesterol [cytosol] <-> cholesterol [lysosome]. MAR01917, encoded by V3C99_013551 or V3C99_019077.
- cholesterol [lysosome] <-> cholesterol [endoplasmic reticulum]. MAR05045, no gene assigned.
- cholesterol [cytosol] <-> cholesterol [endoplasmic reticulum]. MAR01530, no gene assigned.
- ATP [endoplasmic reticulum] + cholesterol [endoplasmic reticulum] + H2O [endoplasmic reticulum] -> ADP [endoplasmic reticulum] + cholesterol [extracellular] + H+ [endoplasmic reticulum] + Pi [endoplasmic reticulum]. ATP-Binding Cassette (ABC) Tcdb:3.A.1.204.5, encoded by V3C99_013536. PMID 15209530.
- cholesterol [cytosol] <-> cholesterol [Golgi apparatus]. MAR01916, encoded by V3C99_013551 or V3C99_019077.
- ATP [cytosol] + cholesterol [Golgi apparatus] + H2O [cytosol] -> ADP [cytosol] + cholesterol [cytosol] + H+ [cytosol] + Pi [cytosol]. MAR08661, encoded by V3C99_003397.
- inositol [cytosol] <-> inositol [extracellular]. MAR04861, encoded by V3C99_009945. PMID 10785372, 1313850, 1992775, 3085711, 7822436, 8240303.
- H+ [extracellular] + inositol [extracellular] -> H+ [cytosol] + inositol [cytosol]. MAR09611, encoded by V3C99_009945.
- inositol [cytosol] -> inositol [endoplasmic reticulum]. MAR04860, no gene assigned. PMID 10785372, 1313850, 1992775, 3085711, 7822436, 8240303.
- ribose [cytosol] <-> ribose [extracellular]. MAR04958, no gene assigned. PMID 15234337.
- H+ [extracellular] + ribose [extracellular] -> H+ [cytosol] + ribose [cytosol]. Ribose Transport in via Proton Symporter, no gene assigned. PMID 15234337.
- Na+ [extracellular] + thymidine [extracellular] -> Na+ [cytosol] + thymidine [cytosol]. MAR04983, encoded by V3C99_013328. PMID 12856181, 10772724.
- thymidine [cytosol] <-> thymidine [extracellular]. MAR05034, encoded by V3C99_006581 or V3C99_006620. PMID 12838422, 12006583, 14747464, 16595656, 17187757, 17279066, 7479738.
- 2 Na+ [extracellular] + thymidine [extracellular] -> 2 Na+ [cytosol] + thymidine [cytosol]. MAR06356, encoded by V3C99_013328. PMID 12856181.
- thymidine [cytosol] <-> thymidine [mitochondria]. MAR05033, encoded by V3C99_006581 or V3C99_006620. PMID 12838422, 12006583, 14747464, 16595656, 17187757, 17279066, 7479738.
- thymidine [cytosol] <-> thymidine [lysosome]. MAR07726, encoded by V3C99_008121.
- H+ [extracellular] + thymidine [extracellular] <-> H+ [cytosol] + thymidine [cytosol]. Thymidine Transport in via Proton Symport Reversible, encoded by V3C99_013328.
- nicotinate [cytosol] <-> nicotinate [extracellular]. MAR04989, no gene assigned. PMID 17928533.
- H+ [extracellular] + nicotinate [extracellular] -> H+ [cytosol] + nicotinate [cytosol]. Transport of Nicotinate, encoded by V3C99_016859. PMID 18411268, 15728713.
- Na+ [extracellular] + nicotinate [extracellular] <-> Na+ [cytosol] + nicotinate [cytosol]. Nicotinate Transport by Smct1, encoded by V3C99_009171.
- cytidine [cytosol] <-> cytidine [extracellular]. MAR05003, encoded by V3C99_006581 or V3C99_006620. PMID 12838422, 12006583, 14747464, 16595656, 17187757, 17279066, 7479738.
- cytidine [extracellular] + Na+ [extracellular] -> cytidine [cytosol] + Na+ [cytosol]. MAR05038, encoded by V3C99_013328. PMID 12856181, 10772724.
- cytidine [cytosol] <-> cytidine [mitochondria]. MAR07723, encoded by V3C99_006581 or V3C99_006620.
- cytidine [cytosol] <-> cytidine [nucleus]. MAR08447, no gene assigned.
- cytidine [cytosol] <-> cytidine [lysosome]. MAR07722, encoded by V3C99_008121.
- cytidine [extracellular] + H+ [extracellular] <-> cytidine [cytosol] + H+ [cytosol]. Cytidine Transport in via Proton Symport, Reversible, encoded by V3C99_013328.
- cytidine [extracellular] + 2 Na+ [extracellular] -> cytidine [cytosol] + 2 Na+ [cytosol]. MAR06361, encoded by V3C99_013328. PMID 12856181.
- deoxyuridine [cytosol] <-> deoxyuridine [extracellular]. MAR05008, encoded by V3C99_006581 or V3C99_006620. PMID 12838422, 12006583, 14747464, 16595656, 17187757, 17279066, 7479738.
- deoxyuridine [extracellular] + Na+ [extracellular] -> deoxyuridine [cytosol] + Na+ [cytosol]. MAR06352, encoded by V3C99_013328. PMID 12856181, 10772724.
- deoxyuridine [cytosol] <-> deoxyuridine [nucleus]. MAR08868, no gene assigned.
- deoxyuridine [extracellular] + 2 Na+ [extracellular] -> deoxyuridine [cytosol] + 2 Na+ [cytosol]. MAR06362, encoded by V3C99_013328. PMID 12856181.
- ascorbate [extracellular] + Na+ [extracellular] -> ascorbate [cytosol] + Na+ [cytosol]. MAR05021, encoded by V3C99_009746 or V3C99_015086. PMID 14977409.
- ascorbate [cytosol] <-> ascorbate [extracellular]. MAR08618, no gene assigned.
- ascorbate [extracellular] + 2 Na+ [extracellular] -> ascorbate [cytosol] + 2 Na+ [cytosol]. MAR06275, encoded by V3C99_009746 or V3C99_015086. PMID 12845532.
- ascorbate [extracellular] + ATP [cytosol] + H2O [cytosol] + 2 Na+ [extracellular] -> ADP [cytosol] + ascorbate [cytosol] + H+ [cytosol] + 2 Na+ [cytosol] + Pi [cytosol]. Transport of L-Ascorbate by Svct1 Or Svct2 Transporter, encoded by V3C99_009746 or V3C99_015086. PMID 18094143, 11396616, 17222174. https://doi.org/10.1258/000456306775141713 chapter 19, page 395-398
- uridine [cytosol] <-> uridine [extracellular]. MAR05035, encoded by V3C99_006581 or V3C99_006620. PMID 12838422, 12006583, 14747464, 16595656, 17187757, 17279066, 7479738.
- Na+ [extracellular] + uridine [extracellular] -> Na+ [cytosol] + uridine [cytosol]. MAR06351, encoded by V3C99_013328. PMID 12856181, 10772724.
- uridine [cytosol] <-> uridine [mitochondria]. MAR07719, encoded by V3C99_006581 or V3C99_006620.
- uridine [cytosol] <-> uridine [nucleus]. MAR08862, no gene assigned.
- uridine [cytosol] <-> uridine [lysosome]. MAR07718, encoded by V3C99_008121.
- H+ [extracellular] + uridine [extracellular] <-> H+ [cytosol] + uridine [cytosol]. Uridine Transport in via Proton Symport Reversible, encoded by V3C99_013328.
- 2 Na+ [extracellular] + uridine [extracellular] -> 2 Na+ [cytosol] + uridine [cytosol]. MAR06358, encoded by V3C99_013328. PMID 12856181.
- deoxyadenosine [extracellular] + Na+ [extracellular] -> deoxyadenosine [cytosol] + Na+ [cytosol]. MAR05039, encoded by V3C99_013328. PMID 12856181, 10772724.
- deoxyadenosine [cytosol] <-> deoxyadenosine [extracellular]. MAR06367, encoded by V3C99_006581 or V3C99_006620. PMID 12838422, 12006583, 14747464, 16595656, 17187757, 17279066, 7479738.
- deoxyadenosine [extracellular] + 2 Na+ [extracellular] -> deoxyadenosine [cytosol] + 2 Na+ [cytosol]. MAR06363, encoded by V3C99_013328. PMID 12856181.
- deoxycytidine [extracellular] + Na+ [extracellular] -> deoxycytidine [cytosol] + Na+ [cytosol]. MAR05040, encoded by V3C99_013328. PMID 12856181, 10772724.
- deoxycytidine [cytosol] <-> deoxycytidine [extracellular]. MAR06368, encoded by V3C99_006581 or V3C99_006620. PMID 12838422, 12006583, 14747464, 16595656, 17187757, 17279066, 7479738.
- deoxycytidine [extracellular] + 2 Na+ [extracellular] -> deoxycytidine [cytosol] + 2 Na+ [cytosol]. MAR06364, encoded by V3C99_013328. PMID 12856181.
- deoxycytidine [cytosol] <-> deoxycytidine [mitochondria]. MAR08475, encoded by V3C99_006581 or V3C99_006620. PMID 12838422, 12006583, 14747464, 16595656, 17187757, 17279066, 7479738.
- deoxycytidine [cytosol] <-> deoxycytidine [nucleus]. MAR08476, encoded by V3C99_006581 or V3C99_006620. PMID 12838422, 12006583, 14747464, 16595656, 17187757, 17279066, 7479738.
- deoxyguanosine [extracellular] + Na+ [extracellular] -> deoxyguanosine [cytosol] + Na+ [cytosol]. MAR05041, encoded by V3C99_013328. PMID 12856181, 10772724.
- deoxyguanosine [cytosol] <-> deoxyguanosine [extracellular]. MAR06366, encoded by V3C99_006581 or V3C99_006620. PMID 12838422, 12006583, 14747464, 16595656, 17187757, 17279066, 7479738.
- deoxyguanosine [extracellular] + 2 Na+ [extracellular] -> deoxyguanosine [cytosol] + 2 Na+ [cytosol]. MAR06359, encoded by V3C99_013328. PMID 12856181.
- deoxyguanosine [cytosol] -> deoxyguanosine [mitochondria]. MAR04997, encoded by V3C99_006581 or V3C99_006620. PMID 12006583, 16595656, 17187757, 3566277.
- Fe2+ [extracellular] + H+ [extracellular] -> Fe2+ [cytosol] + H+ [cytosol]. MAR05987, encoded by V3C99_017246. PMID 14530970.
- Fe2+ [cytosol] -> Fe2+ [extracellular]. MAR09197, encoded by V3C99_017246.
- Fe2+ [cytosol] -> Fe2+ [mitochondria]. MAR05420, encoded by V3C99_013063.
- Fe2+ [cytosol] + H+ [inner mitochondria] -> Fe2+ [mitochondria] + H+ [mitochondria]. Transport of Iron (Fe2+), Mitochondrial, no gene assigned. PMID 10383398, 12755454.
- H+ [extracellular] + zinc [extracellular] -> H+ [cytosol] + zinc [cytosol]. MAR05989, encoded by V3C99_004675 or V3C99_006590 or V3C99_007156 or V3C99_011172. PMID 14530970.
- zinc [cytosol] -> zinc [extracellular]. MAR06370, encoded by V3C99_007007. PMID 12748859.
- zinc [cytosol] -> zinc [Golgi apparatus]. MAR09199, encoded by V3C99_001635.
- zinc [cytosol] <-> zinc [endoplasmic reticulum]. MAR09200, encoded by V3C99_002461.
- H+ [extracellular] + thiamin [extracellular] -> H+ [cytosol] + thiamin [cytosol]. MAR06059, encoded by V3C99_018879 or V3C99_018880. PMID 14770311.
- thiamin [cytosol] + H+ [inner mitochondria] -> H+ [mitochondria] + thiamin [mitochondria]. Thiamine Transport in via Proton Symport, Mitochondrial (EC 2.3.1.21), no gene assigned. PMID 12014993.
- ATP [cytosol] + H2O [cytosol] + thiamin [cytosol] -> ADP [cytosol] + H+ [cytosol] + Pi [cytosol] + thiamin [extracellular]. Transport of Thiamine, no gene assigned. PMID 10964259, 8254515. https://doi.org/10.1258/000456306775141713 chapter 11, page 275
- thiamin [extracellular] <-> thiamin [cytosol]. Thiamine Transprot (Passive - Red Blood Cell), no gene assigned. PMID 21749716.
- H+ [cytosol] + thiamin [extracellular] <-> H+ [extracellular] + thiamin [cytosol]. Thiamine Transport in via Proton Antiport, encoded by V3C99_018879 or V3C99_018880.
- noradrenaline [cytosol] <-> noradrenaline [extracellular]. MAR06241, encoded by V3C99_005356. PMID 12883891.
- 2 Na+ [extracellular] + noradrenaline [extracellular] -> 2 Na+ [cytosol] + noradrenaline [cytosol]. MAR06242, encoded by V3C99_002815.
- 2 ATP [cytosol] + 2 H2O [cytosol] + 3 noradrenaline [cytosol] -> 2 ADP [cytosol] + 2 H+ [cytosol] + 3 noradrenaline [extracellular] + 2 Pi [cytosol]. MAR07637, encoded by V3C99_017761.
- Na+ [extracellular] + noradrenaline [extracellular] -> Na+ [cytosol] + noradrenaline [cytosol]. MAR09615, encoded by V3C99_002815.
- ATP [cytosol] + H2O [cytosol] + noradrenaline [cytosol] -> ADP [cytosol] + H+ [cytosol] + noradrenaline [extracellular] + Pi [cytosol]. Secretion of Noradrenaline  via Secretory Vesicle (ATP Driven) (EC 2.7.7.18), encoded by V3C99_017761. PMID 12827358, 15383652.
- serotonin [cytosol] <-> serotonin [extracellular]. MAR06243, encoded by V3C99_005356. PMID 12883891.
- 2 K+ [cytosol] + 2 Na+ [extracellular] + serotonin [extracellular] -> 2 K+ [extracellular] + 2 Na+ [cytosol] + serotonin [cytosol]. MAR06244, encoded by V3C99_006008.
- Na+ [extracellular] + serotonin [extracellular] -> Na+ [cytosol] + serotonin [cytosol]. MAR09612, no gene assigned.
- deoxyinosine [extracellular] + Na+ [extracellular] -> deoxyinosine [cytosol] + Na+ [cytosol]. MAR06354, encoded by V3C99_013328. PMID 12856181, 10772724.
- deoxyinosine [cytosol] -> deoxyinosine [extracellular]. MAR06369, encoded by V3C99_006581 or V3C99_006620. PMID 12838422, 12006583, 14747464, 16595656, 17187757, 17279066, 7479738.
- deoxyinosine [extracellular] + 2 Na+ [extracellular] -> deoxyinosine [cytosol] + 2 Na+ [cytosol]. MAR06365, encoded by V3C99_013328. PMID 12856181.
- riboflavin [cytosol] <-> riboflavin [extracellular]. MAR06505, no gene assigned.
- ATP [cytosol] + H2O [cytosol] + riboflavin [extracellular] -> ADP [cytosol] + H+ [cytosol] + Pi [cytosol] + riboflavin [cytosol]. MAR08730, encoded by V3C99_015768.
- ATP [cytosol] + H2O [cytosol] + riboflavin [cytosol] -> ADP [cytosol] + H+ [cytosol] + Pi [cytosol] + riboflavin [extracellular]. Secretion of Riboflavin, encoded by V3C99_015768. PMID 21854757, 20463145, 8504119. https://doi.org/10.1258/000456306775141713 chapter 12, page 291-292
- dopamine [cytosol] <-> dopamine [extracellular]. MAR06732, encoded by V3C99_005356. PMID 12883891.
- dopamine [extracellular] + 2 Na+ [extracellular] -> dopamine [cytosol] + 2 Na+ [cytosol]. MAR06733, encoded by V3C99_002815.
- 2 ATP [cytosol] + 3 dopamine [cytosol] + 2 H2O [cytosol] -> 2 ADP [cytosol] + 3 dopamine [extracellular] + 2 H+ [cytosol] + 2 Pi [cytosol]. MAR07636, encoded by V3C99_017761.